# Protein modification > phosphorylation > protein kinase (NAK)

Organism: Citrus clementina
Source: MapMan bin assignment (PLAZA 5.0)

Genes assigned to this bin (2):
- LOC18044655 (probable serine/threonine-protein kinase DDB_G0276461)
- LOC18047448 (serine/threonine-protein kinase 16)

Identifier: 18.4.13
Parent bin: Protein modification > phosphorylation
